Organism: Brassica rapa
Source: MapMan bin assignment (PLAZA 5.0)

Genes assigned to this bin (2):
- BraA07t28956Z
- BraA08t34572Z

MapMan bin: Protein homeostasis > ubiquitin-proteasome system > ubiquitin-fold protein conjugation > UFM conjugation > UFM-conjugation E2 protein
Identifier: 19.2.2.6.3
Parent bin: Protein homeostasis > ubiquitin-proteasome system > ubiquitin-fold protein conjugation > UFM conjugation
